A KEGG organism pathway
Organism: Sagittula stellata (Prokaryotes > Bacteria > Alphaproteobacteria > Sagittula)
Derived from the reference map by orthology, which does not show that the pathway is active here.
Only part of this genome's gene assignments is listed here.

Reaction sequence 1 (genes listed for only part of it)
1) Uracil <=> 5,6-Dihydrouracil. 5,6-Dihydrouracil + NAD+ <=> Uracil + NADH + H+ (R00977, EC 1.3.1.1). Catalysed by dihydropyrimidine dehydrogenase (NAD+) subunit PreA: preA (ABFK29_19245).
2) 5,6-Dihydrouracil <=> 3-Ureidopropionate. 5,6-Dihydrouracil + H2O <=> 3-Ureidopropionate (R02269, EC 3.5.2.2). Catalysed by dihydropyrimidinase: hydA (ABFK29_13245), hydA (ABFK29_19290), hydA (ABFK29_23295).
3) 3-Ureidopropionate => beta-Alanine. Reaction R00905.
4) New starting compound: Thymine <=> (R)-5,6-Dihydrothymine. (R)-5,6-Dihydrothymine + NAD+ <=> Thymine + NADH + H+ (R11026, EC 1.3.1.1). Catalysed by dihydropyrimidine dehydrogenase (NAD+) subunit PreA: preA.
5) (R)-5,6-Dihydrothymine <=> (R)-3-Ureidoisobutyrate. (R)-5,6-Dihydrothymine + H2O <=> (R)-3-Ureidoisobutyrate (R03055, EC 3.5.2.2). Catalysed by dihydropyrimidinase: hydA.
6) (R)-3-Ureidoisobutyrate => (R)-3-Amino-2-methylpropanoate. Reaction R04666.

Reaction sequence 2 (genes listed for only part of it)
1) UDP => dUDP. Reaction R02018.
2) dUDP <=> dUTP. ATP + dUDP <=> ADP + dUTP (R02331, EC 2.7.4.6). Catalysed by nucleoside-diphosphate kinase: ndk (ABFK29_14185).
3) dUTP => dUMP. dUTP + H2O <=> dUMP + Diphosphate (R02100, EC 3.6.1.23). Catalysed by dUTP diphosphatase: dut (ABFK29_03575).
4) dUMP => dTMP. Reaction R02101 or R06613.
5) dTMP => dTDP. ATP + dTMP <=> ADP + dTDP (R02094, EC 2.7.4.9). Catalysed by dTMP kinase: tmk (ABFK29_08515).
6) dTDP <=> dTTP. ATP + dTDP <=> ADP + dTTP (R02093, EC 2.7.4.6). Catalysed by nucleoside-diphosphate kinase: ndk.

Reaction sequence 3 (genes listed for only part of it)
1) UMP <=> UDP. ATP + UMP <=> ADP + UDP (R00158, EC 2.7.4.22). Catalysed by uridylate kinase: pyrH (ABFK29_10625).
2) UDP <=> UTP. ATP + UDP <=> ADP + UTP (R00156, EC 2.7.4.6). Catalysed by nucleoside-diphosphate kinase: ndk.
3) UTP => CTP. Reaction R00571 or R00573.
4) CTP <=> CDP. ATP + CDP <=> ADP + CTP (R00570, EC 2.7.4.6). Catalysed by nucleoside-diphosphate kinase: ndk.

Further reactions
* L-Glutamine => Carbamoyl phosphate. 2 ATP + L-Glutamine + HCO3- + H2O <=> 2 ADP + Orthophosphate + L-Glutamate + Carbamoyl phosphate (R00575, EC 6.3.5.5). Catalysed by carbamoyl-phosphate synthase large subunit: carB (ABFK29_00390); carbamoyl-phosphate synthase small subunit: carA (ABFK29_14690).
* N-Carbamoyl-L-aspartate <=> (S)-Dihydroorotate. (S)-Dihydroorotate + H2O <=> N-Carbamoyl-L-aspartate (R01993, EC 3.5.2.3). Catalysed by dihydroorotase: ABFK29_23880.
* Orotidine 5'-phosphate => UMP. Orotidine 5'-phosphate <=> UMP + CO2 (R00965, EC 4.1.1.23). Catalysed by orotidine-5'-phosphate decarboxylase: pyrF (ABFK29_00470).
* Uracil => UMP. UMP + Diphosphate <=> Uracil + 5-Phospho-alpha-D-ribose 1-diphosphate (R00966, EC 2.4.2.9). Catalysed by uracil phosphoribosyltransferase: upp (ABFK29_06185).
* UMP => Uridine. UMP + H2O <=> Uridine + Orthophosphate (R00963, EC 3.1.3.5). Catalysed by 5'/3'-nucleotidase: surE (ABFK29_13925).
* dUMP => dUDP. ATP + dUMP <=> ADP + dUDP (R02098, EC 2.7.4.9). Catalysed by dTMP kinase: tmk.
* dUMP => Deoxyuridine. dUMP + H2O <=> Deoxyuridine + Orthophosphate (R02102, EC 3.1.3.5). Catalysed by 5'/3'-nucleotidase: surE.
* dTMP => Thymidine. dTMP + H2O <=> Thymidine + Orthophosphate (R01569, EC 3.1.3.5). Catalysed by 5'/3'-nucleotidase: surE.
* dTTP => dTMP. dTTP + H2O <=> dTMP + Diphosphate (R11323, EC 3.6.1.9). Catalysed by nucleoside triphosphate diphosphatase: mazG (ABFK29_14300).
* UTP => UMP. UTP + H2O <=> UMP + Diphosphate (R00662, EC 3.6.1.9). Catalysed by nucleoside triphosphate diphosphatase: mazG.
* CTP => CMP. CTP + H2O <=> CMP + Diphosphate (R00515, EC 3.6.1.9). Catalysed by nucleoside triphosphate diphosphatase: mazG.
* CMP => Cytidine. CMP + H2O <=> Cytidine + Orthophosphate (R00511, EC 3.1.3.5). Catalysed by 5'/3'-nucleotidase: surE.
* dCDP <=> dCTP. ATP + dCDP <=> ADP + dCTP (R02326, EC 2.7.4.6). Catalysed by nucleoside-diphosphate kinase: ndk.
* dCMP => Deoxycytidine. dCMP + H2O <=> Deoxycytidine + Orthophosphate (R01664, EC 3.1.3.5). Catalysed by 5'/3'-nucleotidase: surE.
* 2'-Deoxy-5-hydroxymethylcytidine-5'-diphosphate => 2'-Deoxy-5-hydroxymethylcytidine-5'-triphosphate. 2'-Deoxy-5-hydroxymethylcytidine-5'-diphosphate + ATP <=> 2'-Deoxy-5-hydroxymethylcytidine-5'-triphosphate + ADP (R00139, EC 2.7.4.6). Catalysed by nucleoside-diphosphate kinase: ndk.
* 3'-UMP => Uridine. 3'-UMP + H2O <=> Uridine + Orthophosphate (R01877, EC 3.1.3.6). Catalysed by 5'/3'-nucleotidase: surE.
* 3'-CMP => Cytidine. 3'-CMP + H2O <=> Cytidine + Orthophosphate (R02370, EC 3.1.3.6). Catalysed by 5'/3'-nucleotidase: surE.

Name of this pathway: Pyrimidine metabolism - Sagittula stellata
KEGG pathway sstl00240
Class: Metabolism > Nucleotide metabolism

Modules complete in this genome
* Pyrimidine degradation, uracil => beta-alanine, thymine => 3-aminoisobutanoate (M00046)
